Fatty acid biosynthesis in Kluyveromyces marxianus
Subsystem of kma (Kluyveromyces_marxianus-GEM), a genome-scale metabolic model of Kluyveromyces marxianus. It holds 82 reactions and 7 genes.

- H2O + hexadecanoyl-[acp] -> ACP1 + palmitate in the cytoplasm. R01706 C3 (Hexadecanoyl-[acp]+H2O=>Acyl-carrierprotein+Hexadecanoicacid), encoded by FAS1_KLMA_40526. KEGG R01706.
- acetyl-CoA + ACP1 -> acetyl-ACP + coenzyme A in the cytoplasm. R01624 C3 (Acetyl-CoA+Acyl-carrierprotein=>CoA+Acetyl-[acyl-carrierprotein]), encoded by FAS1_KLMA_40526 or FAS2_KLMA_70219. KEGG R01624.
- acetyl-ACP + carboxyacetyl-ACP -> acetoacetyl-[acp] + ACP1 + carbon dioxide in the cytoplasm. R04355 C3 (Acetyl-[acyl-carrierprotein]+Malonyl-[acyl-carrierprotein]=>Acetoacetyl-[acp]+CO2+Acyl-carrierprotein), encoded by CEM1_KLMA_70184. KEGG R04355.
- ACP1 + malonyl-CoA <-> carboxyacetyl-ACP + coenzyme A in the cytoplasm. R01626 C3 (Malonyl-CoA+Acyl-carrierprotein<=>CoA+Malonyl-[acyl-carrierprotein]), encoded by FAS1_KLMA_40526 or FAS2_KLMA_70219 or MCT1_KLMA_20796. KEGG R01626.
- carboxyacetyl-ACP + dodecanoyl-[acp] -> 3-oxotetradecanoyl-[acp] + ACP1 + carbon dioxide in the cytoplasm. R04726 C3 (Dodecanoyl-[acyl-carrierprotein]+Malonyl-[acyl-carrierprotein]=>3-Oxotetradecanoyl-[acp]+CO2+Acyl-carrierprotein), encoded by CEM1_KLMA_70184 or FAS1_KLMA_40526 or FAS2_KLMA_70219. KEGG R04726.
- H2O + tetradecanoyl-[acp] <-> ACP1 + myristate in the cytoplasm. R08159 C3 (Tetradecanoyl-[acp]+H2O<=>Acyl-carrierprotein+Tetradecanoicacid), encoded by FAS1_KLMA_40526. KEGG R08159.
- (3R)-3-hydroxytetradecanoyl-[acp] + NADP(+) <-> 3-oxotetradecanoyl-[acp] + H+ + NADPH in the cytoplasm. R04566 C3 ((3R)-3-Hydroxytetradecanoyl-[acyl-carrierprotein]+NADP+<=>3-Oxotetradecanoyl-[acp]+NADPH+H+), encoded by FAS1_KLMA_40526 or FAS2_KLMA_70219. KEGG R04566.
- butyryl-[acp] + carboxyacetyl-ACP -> 3-oxohexanoyl-[acp] + ACP1 + carbon dioxide in the cytoplasm. R04952 C3 (Butyryl-[acp]+Malonyl-[acyl-carrierprotein]=>3-Oxohexanoyl-[acp]+CO2+Acyl-carrierprotein), encoded by CEM1_KLMA_70184 or FAS1_KLMA_40526 or FAS2_KLMA_70219. KEGG R04952.
- (R)-3-hydroxyhexanoyl-[acp] + NADP(+) <-> 3-oxohexanoyl-[acp] + H+ + NADPH in the cytoplasm. R04953 C3 ((R)-3-Hydroxyhexanoyl-[acp]+NADP+<=>3-Oxohexanoyl-[acp]+NADPH+H+), encoded by FAS1_KLMA_40526 or FAS2_KLMA_70219. KEGG R04953.
- carboxyacetyl-ACP + hexanoyl-[acp] -> 3-oxooctanoyl-[acp] + ACP1 + carbon dioxide in the cytoplasm. R04957 C3 (Hexanoyl-[acp]+Malonyl-[acyl-carrierprotein]=>3-Oxooctanoyl-[acp]+CO2+Acyl-carrierprotein), encoded by CEM1_KLMA_70184 or FAS1_KLMA_40526 or FAS2_KLMA_70219. KEGG R04957.
- (3R)-3-hydroxyoctanoyl-[acp] + NADP(+) <-> 3-oxooctanoyl-[acp] + H+ + NADPH in the cytoplasm. R04536 C3 ((3R)-3-Hydroxyoctanoyl-[acyl-carrierprotein]+NADP+<=>3-Oxooctanoyl-[acp]+NADPH+H+), encoded by FAS1_KLMA_40526 or FAS2_KLMA_70219. KEGG R04536.
- carboxyacetyl-ACP + octanoyl-ACP -> 3-oxodecanoyl-[acp] + ACP1 + carbon dioxide in the cytoplasm. R04960 C3 (Octanoyl-[acp]+Malonyl-[acyl-carrierprotein]=>3-Oxodecanoyl-[acp]+CO2+Acyl-carrierprotein), encoded by CEM1_KLMA_70184 or FAS1_KLMA_40526 or FAS2_KLMA_70219. KEGG R04960.
- (3R)-3-hydroxydecanoyl-[acp] + NADP(+) <-> 3-oxodecanoyl-[acp] + H+ + NADPH in the cytoplasm. R04534 C3 ((3R)-3-Hydroxydecanoyl-[acyl-carrierprotein]+NADP+<=>3-Oxodecanoyl-[acp]+NADPH+H+), encoded by FAS1_KLMA_40526 or FAS2_KLMA_70219. KEGG R04534.
- carboxyacetyl-ACP + decanoyl-[acp] -> 3-oxododecanoyl-[acp] + ACP1 + carbon dioxide in the cytoplasm. R04963 C3 (Decanoyl-[acp]+Malonyl-[acyl-carrierprotein]=>3-Oxododecanoyl-[acp]+CO2+Acyl-carrierprotein), encoded by CEM1_KLMA_70184 or FAS1_KLMA_40526 or FAS2_KLMA_70219. KEGG R04963.
- (R)-3-hydroxydodecanoyl-[acp] + NADP(+) <-> 3-oxododecanoyl-[acp] + H+ + NADPH in the cytoplasm. R04964 C3 ((R)-3-Hydroxydodecanoyl-[acp]+NADP+<=>3-Oxododecanoyl-[acp]+NADPH+H+), encoded by FAS1_KLMA_40526 or FAS2_KLMA_70219. KEGG R04964.
- carboxyacetyl-ACP + tetradecanoyl-[acp] -> 3-oxohexadecanoyl-[acp] + ACP1 + carbon dioxide in the cytoplasm. R04968 C3 (Tetradecanoyl-[acp]+Malonyl-[acyl-carrierprotein]=>3-Oxohexadecanoyl-[acp]+CO2+Acyl-carrierprotein), encoded by CEM1_KLMA_70184 or FAS1_KLMA_40526 or FAS2_KLMA_70219. KEGG R04968.
- (3R)-3-hydroxypalmitoyl-[acp] + NADP(+) <-> 3-oxohexadecanoyl-[acp] + H+ + NADPH in the cytoplasm. R04543 C3 ((3R)-3-Hydroxypalmitoyl-[acyl-carrierprotein]+NADP+<=>3-Oxohexadecanoyl-[acp]+NADPH+H+), encoded by FAS1_KLMA_40526 or FAS2_KLMA_70219. KEGG R04543.
- carboxyacetyl-ACP + hexadecanoyl-[acp] -> 3-oxostearoyl-[acp] + ACP1 + carbon dioxide in the cytoplasm. R07762 C3 (Hexadecanoyl-[acp]+Malonyl-[acyl-carrierprotein]=>3-Oxostearoyl-[acp]+Acyl-carrierprotein+CO2), encoded by CEM1_KLMA_70184 or FAS2_KLMA_70219. KEGG R07762.
- 3-oxostearoyl-[acp] + H+ + NADPH -> 3-hydroxyoctadecanoyl-[acp] + NADP(+) in the cytoplasm. R07763 C3 (3-Oxostearoyl-[acp]+NADPH+H+=>3-Hydroxyoctadecanoyl-[acp]+NADP+), encoded by FAS2_KLMA_70219. KEGG R07763.
- 3-hydroxyoctadecanoyl-[acp] -> (2E)-octadecenoyl-[acp] + H2O in the cytoplasm. R07764 C3 (3-Hydroxyoctadecanoyl-[acp]=>(2E)-Octadecenoyl-[acp]+H2O), no gene assigned. KEGG R07764.
- (2E)-octadecenoyl-[acp] + H+ + NADH -> NAD + octadecanoyl-[acp] in the cytoplasm. R07765 C3 ((2E)-Octadecenoyl-[acp]+NADH+H+=>Octadecanoyl-[acyl-carrierprotein]+NAD+), encoded by FAS1_KLMA_40526. KEGG R07765.
- H+ + NADH + octadecanoyl-[acp] + oxygen -> 2 H2O + NAD + oleoyl-[acp] in the cytoplasm. R03370 C3 (Octadecanoyl-[acyl-carrierprotein]+Reducedacceptor+Oxygen=>Oleoyl-[acyl-carrierprotein]+Acceptor+2H2O), no gene assigned. KEGG R03370.
- H2O + oleoyl-[acp] -> ACP1 + oleate in the cytoplasm. R02814 C3 (Oleoyl-[acyl-carrierprotein]+H2O=>Acyl-carrierprotein+(9Z)-Octadecenoicacid), encoded by FAS1_KLMA_40526. KEGG R02814.
- H2O + octadecanoyl-[acp] -> ACP1 + stearate in the cytoplasm. R08163 C3 (Octadecanoyl-[acyl-carrierprotein]+H2O=>Acyl-carrierprotein+Octadecanoicacid), encoded by FAS1_KLMA_40526. KEGG R08163.
- butyryl-[acp] + NADP(+) <-> but-2-enoyl-[acp] + H+ + NADPH in the cytoplasm. R04430 C3 (Butyryl-[acp]+NADP+<=>But-2-enoyl-[acyl-carrierprotein]+NADPH+H+), encoded by ETR1_KLMA_60271. KEGG R04430.
- (3R)-3-hydroxybutanoyl-[acp] <-> but-2-enoyl-[acp] + H2O in the cytoplasm. R04428 C3 ((3R)-3-Hydroxybutanoyl-[acyl-carrierprotein]<=>But-2-enoyl-[acyl-carrierprotein]+H2O), encoded by FAS1_KLMA_40526. KEGG R04428.
- butyryl-[acp] + NAD <-> but-2-enoyl-[acp] + H+ + NADH in the cytoplasm. R04429 C3 (Butyryl-[acp]+NAD+<=>But-2-enoyl-[acyl-carrierprotein]+NADH+H+), encoded by FAS1_KLMA_40526 or FAS2_KLMA_70219. KEGG R04429.
- (3R)-3-hydroxybutanoyl-[acp] + NADP(+) <-> acetoacetyl-[acp] + H+ + NADPH in the cytoplasm. R04533 C3 ((3R)-3-Hydroxybutanoyl-[acyl-carrierprotein]+NADP+<=>Acetoacetyl-[acp]+NADPH+H+), encoded by FAS2_KLMA_70219. KEGG R04533.
- dodecanoyl-[acp] + NADP(+) <-> H+ + NADPH + trans-dodec-2-enoyl-[acp] in the cytoplasm. R04725 C3 (Dodecanoyl-[acyl-carrierprotein]+NADP+<=>trans-Dodec-2-enoyl-[acp]+NADPH+H+), encoded by ETR1_KLMA_60271. KEGG R04725.
- dodecanoyl-[acp] + NAD <-> H+ + NADH + trans-dodec-2-enoyl-[acp] in the cytoplasm. R04724 C3 (Dodecanoyl-[acyl-carrierprotein]+NAD+<=>trans-Dodec-2-enoyl-[acp]+NADH+H+), encoded by FAS1_KLMA_40526 or FAS2_KLMA_70219. KEGG R04724.
- (R)-3-hydroxydodecanoyl-[acp] <-> H2O + trans-dodec-2-enoyl-[acp] in the cytoplasm. R04965 C3 ((R)-3-Hydroxydodecanoyl-[acp]<=>trans-Dodec-2-enoyl-[acp]+H2O), encoded by FAS1_KLMA_40526 or FAS2_KLMA_70219. KEGG R04965.
- hexanoyl-[acp] + NADP(+) <-> H+ + NADPH + trans-hex-2-enoyl-[acp] in the cytoplasm. R04956 C3 (Hexanoyl-[acp]+NADP+<=>trans-Hex-2-enoyl-[acp]+NADPH+H+), encoded by ETR1_KLMA_60271. KEGG R04956.
- (R)-3-hydroxyhexanoyl-[acp] <-> H2O + trans-hex-2-enoyl-[acp] in the cytoplasm. R04954 C3 ((R)-3-Hydroxyhexanoyl-[acp]<=>trans-Hex-2-enoyl-[acp]+H2O), encoded by FAS1_KLMA_40526 or FAS2_KLMA_70219. KEGG R04954.
- hexanoyl-[acp] + NAD <-> H+ + NADH + trans-hex-2-enoyl-[acp] in the cytoplasm. R04955 C3 (Hexanoyl-[acp]+NAD+<=>trans-Hex-2-enoyl-[acp]+NADH+H+), encoded by FAS1_KLMA_40526 or FAS2_KLMA_70219. KEGG R04955.
- NADP(+) + octanoyl-ACP <-> H+ + NADPH + trans-oct-2-enoyl-[acp] in the cytoplasm. R04959 C3 (Octanoyl-[acp]+NADP+<=>trans-Oct-2-enoyl-[acp]+NADPH+H+), encoded by ETR1_KLMA_60271. KEGG R04959.
- (3R)-3-hydroxyoctanoyl-[acp] <-> H2O + trans-oct-2-enoyl-[acp] in the cytoplasm. R04537 C3 ((3R)-3-Hydroxyoctanoyl-[acyl-carrierprotein]<=>trans-Oct-2-enoyl-[acp]+H2O), encoded by FAS1_KLMA_40526 or FAS2_KLMA_70219. KEGG R04537.
- NAD + octanoyl-ACP <-> H+ + NADH + trans-oct-2-enoyl-[acp] in the cytoplasm. R04958 C3 (Octanoyl-[acp]+NAD+<=>trans-Oct-2-enoyl-[acp]+NADH+H+), encoded by FAS1_KLMA_40526 or FAS2_KLMA_70219. KEGG R04958.
- decanoyl-[acp] + NADP(+) <-> H+ + NADPH + trans-dec-2-enoyl-[acp] in the cytoplasm. R04962 C3 (Decanoyl-[acp]+NADP+<=>trans-Dec-2-enoyl-[acp]+NADPH+H+), encoded by ETR1_KLMA_60271. KEGG R04962.
- (3R)-3-hydroxydecanoyl-[acp] <-> H2O + trans-dec-2-enoyl-[acp] in the cytoplasm. R04535 C3 ((3R)-3-Hydroxydecanoyl-[acyl-carrierprotein]<=>trans-Dec-2-enoyl-[acp]+H2O), encoded by FAS1_KLMA_40526 or FAS2_KLMA_70219. KEGG R04535.
- decanoyl-[acp] + NAD <-> H+ + NADH + trans-dec-2-enoyl-[acp] in the cytoplasm. R04961 C3 (Decanoyl-[acp]+NAD+<=>trans-Dec-2-enoyl-[acp]+NADH+H+), encoded by FAS1_KLMA_40526 or FAS2_KLMA_70219. KEGG R04961.
- NADP(+) + tetradecanoyl-[acp] <-> H+ + NADPH + trans-tetradec-2-enoyl-[acp] in the cytoplasm. R04967 C3 (Tetradecanoyl-[acp]+NADP+<=>trans-Tetradec-2-enoyl-[acp]+NADPH+H+), encoded by ETR1_KLMA_60271. KEGG R04967.
- (3R)-3-hydroxytetradecanoyl-[acp] <-> H2O + trans-tetradec-2-enoyl-[acp] in the cytoplasm. R04568 C3 ((3R)-3-Hydroxytetradecanoyl-[acyl-carrierprotein]<=>trans-Tetradec-2-enoyl-[acp]+H2O), encoded by FAS1_KLMA_40526 or FAS2_KLMA_70219. KEGG R04568.
- NAD + tetradecanoyl-[acp] <-> H+ + NADH + trans-tetradec-2-enoyl-[acp] in the cytoplasm. R04966 C3 (Tetradecanoyl-[acp]+NAD+<=>trans-Tetradec-2-enoyl-[acp]+NADH+H+), encoded by FAS1_KLMA_40526 or FAS2_KLMA_70219. KEGG R04966.
- hexadecanoyl-[acp] + NADP(+) <-> H+ + NADPH + trans-hexadec-2-enoyl-[acp] in the cytoplasm. R04970 C3 (Hexadecanoyl-[acp]+NADP+<=>trans-Hexadec-2-enoyl-[acp]+NADPH+H+), encoded by ETR1_KLMA_60271. KEGG R04970.
- (3R)-3-hydroxypalmitoyl-[acp] <-> H2O + trans-hexadec-2-enoyl-[acp] in the cytoplasm. R04544 C3 ((3R)-3-Hydroxypalmitoyl-[acyl-carrierprotein]<=>trans-Hexadec-2-enoyl-[acp]+H2O), encoded by FAS1_KLMA_40526 or FAS2_KLMA_70219. KEGG R04544.
- hexadecanoyl-[acp] + NAD <-> H+ + NADH + trans-hexadec-2-enoyl-[acp] in the cytoplasm. R04969 C3 (Hexadecanoyl-[acp]+NAD+<=>trans-Hexadec-2-enoyl-[acp]+NADH+H+), encoded by FAS1_KLMA_40526 or FAS2_KLMA_70219. KEGG R04969.
- dodecanoyl-[acp] + H2O -> ACP1 + laurate in the cytoplasm. R04014 C3 (Dodecanoyl-[acyl-carrierprotein]+H2O=>Acyl-carrierprotein+Dodecanoicacid), encoded by FAS1_KLMA_40526. KEGG R04014.
- (3R)-3-hydroxybutanoyl-[acp] <-> but-2-enoyl-[acp] + H2O in the mitochondrion. R04428 C4 ((3R)-3-Hydroxybutanoyl-[acyl-carrierprotein]<=>But-2-enoyl-[acyl-carrierprotein]+H2O), encoded by FAS1_KLMA_40526. KEGG R04428.
- butyryl-[acp] + NAD <-> but-2-enoyl-[acp] + H+ + NADH in the mitochondrion. R04429 C4 (Butyryl-[acp]+NAD+<=>But-2-enoyl-[acyl-carrierprotein]+NADH+H+), encoded by FAS1_KLMA_40526 or FAS2_KLMA_70219. KEGG R04429.
- butyryl-[acp] + NADP(+) <-> but-2-enoyl-[acp] + H+ + NADPH in the mitochondrion. R04430 C4 (Butyryl-[acp]+NADP+<=>But-2-enoyl-[acyl-carrierprotein]+NADPH+H+), encoded by ETR1_KLMA_60271. KEGG R04430.
- (3R)-3-hydroxybutanoyl-[acp] + NADP(+) <-> acetoacetyl-[acp] + H+ + NADPH in the mitochondrion. R04533 C4 ((3R)-3-Hydroxybutanoyl-[acyl-carrierprotein]+NADP+<=>Acetoacetyl-[acp]+NADPH+H+), encoded by FAS2_KLMA_70219. KEGG R04533.
- (3R)-3-hydroxydecanoyl-[acp] + NADP(+) <-> 3-oxodecanoyl-[acp] + H+ + NADPH in the mitochondrion. R04534 C4 ((3R)-3-Hydroxydecanoyl-[acyl-carrierprotein]+NADP+<=>3-Oxodecanoyl-[acp]+NADPH+H+), encoded by FAS2_KLMA_70219. KEGG R04534.
- (3R)-3-hydroxydecanoyl-[acp] <-> H2O + trans-dec-2-enoyl-[acp] in the mitochondrion. R04535 C4 ((3R)-3-Hydroxydecanoyl-[acyl-carrierprotein]<=>trans-Dec-2-enoyl-[acp]+H2O), encoded by FAS1_KLMA_40526 or FAS2_KLMA_70219. KEGG R04535.
- decanoyl-[acp] + NAD <-> H+ + NADH + trans-dec-2-enoyl-[acp] in the mitochondrion. R04961 C4 (Decanoyl-[acp]+NAD+<=>trans-Dec-2-enoyl-[acp]+NADH+H+), encoded by FAS1_KLMA_40526 or FAS2_KLMA_70219. KEGG R04961.
- decanoyl-[acp] + NADP(+) <-> H+ + NADPH + trans-dec-2-enoyl-[acp] in the mitochondrion. R04962 C4 (Decanoyl-[acp]+NADP+<=>trans-Dec-2-enoyl-[acp]+NADPH+H+), encoded by ETR1_KLMA_60271. KEGG R04962.
- (3R)-3-hydroxyoctanoyl-[acp] <-> H2O + trans-oct-2-enoyl-[acp] in the mitochondrion. R04537 C4 ((3R)-3-Hydroxyoctanoyl-[acyl-carrierprotein]<=>trans-Oct-2-enoyl-[acp]+H2O), encoded by FAS1_KLMA_40526 or FAS2_KLMA_70219. KEGG R04537.
- NAD + octanoyl-ACP <-> H+ + NADH + trans-oct-2-enoyl-[acp] in the mitochondrion. R04958 C4 (Octanoyl-[acp]+NAD+<=>trans-Oct-2-enoyl-[acp]+NADH+H+), encoded by FAS1_KLMA_40526 or FAS2_KLMA_70219. KEGG R04958.
- NADP(+) + octanoyl-ACP <-> H+ + NADPH + trans-oct-2-enoyl-[acp] in the mitochondrion. R04959 C4 (Octanoyl-[acp]+NADP+<=>trans-Oct-2-enoyl-[acp]+NADPH+H+), encoded by ETR1_KLMA_60271. KEGG R04959.
- (3R)-3-hydroxypalmitoyl-[acp] <-> H2O + trans-hexadec-2-enoyl-[acp] in the mitochondrion. R04544 C4 ((3R)-3-Hydroxypalmitoyl-[acyl-carrierprotein]<=>trans-Hexadec-2-enoyl-[acp]+H2O), encoded by FAS1_KLMA_40526 or FAS2_KLMA_70219. KEGG R04544.
- hexadecanoyl-[acp] + NAD <-> H+ + NADH + trans-hexadec-2-enoyl-[acp] in the mitochondrion. R04969 C4 (Hexadecanoyl-[acp]+NAD+<=>trans-Hexadec-2-enoyl-[acp]+NADH+H+), encoded by FAS1_KLMA_40526 or FAS2_KLMA_70219. KEGG R04969.
- hexadecanoyl-[acp] + NADP(+) <-> H+ + NADPH + trans-hexadec-2-enoyl-[acp] in the mitochondrion. R04970 C4 (Hexadecanoyl-[acp]+NADP+<=>trans-Hexadec-2-enoyl-[acp]+NADPH+H+), encoded by ETR1_KLMA_60271. KEGG R04970.
- (3R)-3-hydroxytetradecanoyl-[acp] <-> H2O + trans-tetradec-2-enoyl-[acp] in the mitochondrion. R04568 C4 ((3R)-3-Hydroxytetradecanoyl-[acyl-carrierprotein]<=>trans-Tetradec-2-enoyl-[acp]+H2O), encoded by FAS1_KLMA_40526 or FAS2_KLMA_70219. KEGG R04568.
- NAD + tetradecanoyl-[acp] <-> H+ + NADH + trans-tetradec-2-enoyl-[acp] in the mitochondrion. R04966 C4 (Tetradecanoyl-[acp]+NAD+<=>trans-Tetradec-2-enoyl-[acp]+NADH+H+), encoded by FAS1_KLMA_40526 or FAS2_KLMA_70219. KEGG R04966.
- NADP(+) + tetradecanoyl-[acp] <-> H+ + NADPH + trans-tetradec-2-enoyl-[acp] in the mitochondrion. R04967 C4 (Tetradecanoyl-[acp]+NADP+<=>trans-Tetradec-2-enoyl-[acp]+NADPH+H+), encoded by ETR1_KLMA_60271. KEGG R04967.
- dodecanoyl-[acp] + NAD <-> H+ + NADH + trans-dodec-2-enoyl-[acp] in the mitochondrion. R04724 C4 (Dodecanoyl-[acyl-carrierprotein]+NAD+<=>trans-Dodec-2-enoyl-[acp]+NADH+H+), encoded by FAS1_KLMA_40526 or FAS2_KLMA_70219. KEGG R04724.
- dodecanoyl-[acp] + NADP(+) <-> H+ + NADPH + trans-dodec-2-enoyl-[acp] in the mitochondrion. R04725 C4 (Dodecanoyl-[acyl-carrierprotein]+NADP+<=>trans-Dodec-2-enoyl-[acp]+NADPH+H+), encoded by ETR1_KLMA_60271. KEGG R04725.
- (R)-3-hydroxyhexanoyl-[acp] <-> H2O + trans-hex-2-enoyl-[acp] in the mitochondrion. R04954 C4 ((R)-3-Hydroxyhexanoyl-[acp]<=>trans-Hex-2-enoyl-[acp]+H2O), encoded by FAS1_KLMA_40526 or FAS2_KLMA_70219. KEGG R04954.
- hexanoyl-[acp] + NAD <-> H+ + NADH + trans-hex-2-enoyl-[acp] in the mitochondrion. R04955 C4 (Hexanoyl-[acp]+NAD+<=>trans-Hex-2-enoyl-[acp]+NADH+H+), encoded by FAS1_KLMA_40526 or FAS2_KLMA_70219. KEGG R04955.
- hexanoyl-[acp] + NADP(+) <-> H+ + NADPH + trans-hex-2-enoyl-[acp] in the mitochondrion. R04956 C4 (Hexanoyl-[acp]+NADP+<=>trans-Hex-2-enoyl-[acp]+NADPH+H+), encoded by ETR1_KLMA_60271. KEGG R04956.
- (2E)-octadecenoyl-[acp] + H+ + NADH -> NAD + octadecanoyl-[acp] in the mitochondrion. R07765 C4 ((2E)-Octadecenoyl-[acp]+NADH+H+=>Octadecanoyl-[acyl-carrierprotein]+NAD+), encoded by FAS1_KLMA_40526. KEGG R07765.
- H2O + octadecanoyl-[acp] -> ACP1 + stearate in the mitochondrion. R08163 C4 (Octadecanoyl-[acyl-carrierprotein]+H2O=>Acyl-carrierprotein+Octadecanoicacid), encoded by FAS1_KLMA_40526. KEGG R08163.
- acetyl-CoA + ACP1 -> acetyl-ACP + coenzyme A in the mitochondrion. R01624 C4 (Acetyl-CoA+Acyl-carrierprotein=>CoA+Acetyl-[acyl-carrierprotein]), encoded by FAS1_KLMA_40526 or FAS2_KLMA_70219. KEGG R01624.
- acetyl-ACP + carboxyacetyl-ACP -> acetoacetyl-[acp] + ACP1 + carbon dioxide in the mitochondrion. R04355 C4 (Acetyl-[acyl-carrierprotein]+Malonyl-[acyl-carrierprotein]=>Acetoacetyl-[acp]+CO2+Acyl-carrierprotein), encoded by CEM1_KLMA_70184. KEGG R04355.
- ACP1 + malonyl-CoA <-> carboxyacetyl-ACP + coenzyme A in the mitochondrion. R01626 C4 (Malonyl-CoA+Acyl-carrierprotein<=>CoA+Malonyl-[acyl-carrierprotein]), encoded by FAS1_KLMA_40526 or MCT1_KLMA_20796. KEGG R01626.
- decanoyl-[acp] + H2O -> ACP1 + decanoate in the cytoplasm. R08158 C3 (Decanoyl-[acp]+H2O=>Acyl-carrierprotein+Decanoicacid), encoded by KLMA_40090. KEGG R08158.
- H+ + hexadecanoyl-[acp] + NADH + oxygen -> 2 H2O + hexadecenoyl-[acp] + NAD in the cytoplasm. R08161 C3 (Hexadecanoyl-[acp]+Reducedacceptor+Oxygen=>Hexadecenoyl-[acyl-carrierprotein]+Acceptor+2H2O), no gene assigned. KEGG R08161.
- H2O + hexadecenoyl-[acp] -> ACP1 + palmitoleate in the cytoplasm. R08162 C3 (Hexadecenoyl-[acyl-carrierprotein]+H2O=>Acyl-carrierprotein+(9Z)-Hexadecenoicacid), encoded by FAS1_KLMA_40526. KEGG R08162.
- H2O + hexadecenoyl-[acp] -> ACP1 + palmitoleate in the mitochondrion. R08162 C4 (Hexadecenoyl-[acyl-carrierprotein]+H2O=>Acyl-carrierprotein+(9Z)-Hexadecenoicacid), encoded by FAS1_KLMA_40526. KEGG R08162.
- ATP + bicarbonate + holo-[carboxylase] <-> ADP + carboxybiotin-carboxyl-carrier protein + phosphate in the cytoplasm. R04385 C3 (ATP+Holo-[carboxylase]+HCO3-<=>ADP+Orthophosphate+Carboxybiotin-carboxyl-carrierprotein), encoded by ACC1_KLMA_60469. KEGG R04385.
- acetyl-CoA + carboxybiotin-carboxyl-carrier protein + H+ <-> holo-[carboxylase] + malonyl-CoA in the cytoplasm. R04386 C3 (Acetyl-CoA+Carboxybiotin-carboxyl-carrierprotein+H+<=>Malonyl-CoA+Holo-[carboxylase]), encoded by ACC1_KLMA_60469. KEGG R04386.
- ATP + bicarbonate + holo-[carboxylase] <-> ADP + carboxybiotin-carboxyl-carrier protein + phosphate in the mitochondrion. R04385 C4 (ATP+Holo-[carboxylase]+HCO3-<=>ADP+Orthophosphate+Carboxybiotin-carboxyl-carrierprotein), encoded by ACC1_KLMA_60469. KEGG R04385.
- acetyl-CoA [cytoplasm] + carboxybiotin-carboxyl-carrier protein [mitochondrion] + H+ [mitochondrion] <-> holo-[carboxylase] [mitochondrion] + malonyl-CoA [mitochondrion]. R04386 C4 (Acetyl-CoA+Carboxybiotin-carboxyl-carrierprotein+H+<=>Malonyl-CoA+Holo-[carboxylase]), encoded by ACC1_KLMA_60469. KEGG R04386.

Genes: FAS1_KLMA_40526, FAS2_KLMA_70219, MCT1_KLMA_20796, CEM1_KLMA_70184, ACC1_KLMA_60469, ETR1_KLMA_60271, KLMA_40090